Pathway: Pyrimidine metabolism - Bubalus kerabau (carabao)
KEGG pathway bke00240
Organism: Bubalus kerabau (carabao) (Eukaryotes > Animals > Mammals > Artiodactyla)
Projected from a reference pathway through KEGG orthologs, so not all of it need apply to this organism.
Only part of this genome's gene assignments is listed here.
Class: Metabolism > Nucleotide metabolism

[Pyrimidine degradation, uracil => beta-alanine, thymine => 3-aminoisobutanoate (module M00046, complete in this genome)]
Step 1: Uracil <=> 5,6-Dihydrouracil. 5,6-Dihydrouracil + NADP+ <=> Uracil + NADPH + H+ (R00978, EC 1.3.1.2). Catalysed by dihydropyrimidine dehydrogenase (NADP+): DPYD (129655084).
Step 2: 5,6-Dihydrouracil <=> 3-Ureidopropionate. Reaction R02269.
Step 3: 3-Ureidopropionate => beta-Alanine. 3-Ureidopropionate + H2O <=> beta-Alanine + CO2 + Ammonia (R00905, EC 3.5.1.6). Catalysed by beta-ureidopropionase: UPB1 (129629624).
Step 4: New starting compound: Thymine <=> (R)-5,6-Dihydrothymine. (R)-5,6-Dihydrothymine + NADP+ <=> Thymine + NADPH + H+ (R01415, EC 1.3.1.2). Catalysed by dihydropyrimidine dehydrogenase (NADP+): DPYD.
Step 5: (R)-5,6-Dihydrothymine <=> (R)-3-Ureidoisobutyrate. Reaction R03055.
Step 6: (R)-3-Ureidoisobutyrate => (R)-3-Amino-2-methylpropanoate. (R)-3-Ureidoisobutyrate + H2O <=> (R)-3-Amino-2-methylpropanoate + CO2 + Ammonia (R04666, EC 3.5.1.6). Catalysed by beta-ureidopropionase: UPB1.

[De novo pyrimidine biosynthesis, glutamine (+ PRPP) => UMP (module M00051, partly present)]
Step 1: L-Glutamine => Carbamoyl phosphate. 2 ATP + L-Glutamine + HCO3- + H2O <=> 2 ADP + Orthophosphate + L-Glutamate + Carbamoyl phosphate (R00575, EC 6.3.5.5). Catalysed by carbamoyl-phosphate synthase / aspartate carbamoyltransferase / dihydroorotase: CAD (129623358).
Step 2: Carbamoyl phosphate => N-Carbamoyl-L-aspartate. Carbamoyl phosphate + L-Aspartate <=> Orthophosphate + N-Carbamoyl-L-aspartate (R01397, EC 2.1.3.2). Catalysed by carbamoyl-phosphate synthase / aspartate carbamoyltransferase / dihydroorotase: CAD.
Step 3: N-Carbamoyl-L-aspartate <=> (S)-Dihydroorotate. (S)-Dihydroorotate + H2O <=> N-Carbamoyl-L-aspartate (R01993, EC 3.5.2.3). Catalysed by carbamoyl-phosphate synthase / aspartate carbamoyltransferase / dihydroorotase: CAD.
Step 4: (S)-Dihydroorotate <=> Orotate. (S)-Dihydroorotate + Quinone <=> Orotate + Hydroquinone (R01868, EC 1.3.5.2). Catalysed by dihydroorotate dehydrogenase: DHODH (129631213).
Step 5: Orotate + 5-Phospho-alpha-D-ribose 1-diphosphate <=> Orotidine 5'-phosphate. Orotidine 5'-phosphate + Diphosphate <=> Orotate + 5-Phospho-alpha-D-ribose 1-diphosphate (R01870, EC 2.4.2.10). Catalysed by uridine monophosphate synthetase: UMPS (129643639).
Step 6: Orotidine 5'-phosphate => UMP. Orotidine 5'-phosphate <=> UMP + CO2 (R00965, EC 4.1.1.23). Catalysed by uridine monophosphate synthetase: UMPS.

[Pyrimidine deoxyribonucleotide biosynthesis, UDP => dTTP (module M00938, partly present)]
Step 1: UDP => dUDP. dUDP + Thioredoxin disulfide + H2O <=> Thioredoxin + UDP (R02018, EC 1.17.4.1). Catalysed by ribonucleoside-diphosphate reductase subunit M1: RRM1 (129629148); ribonucleoside-diphosphate reductase subunit M2: RRM2 (129623463), RRM2B (129627005), 129644900.
Step 2: dUDP <=> dUTP. Reaction R02331.
Step 3: dUTP => dUMP. dUTP + H2O <=> dUMP + Diphosphate (R02100, EC 3.6.1.23). Catalysed by dUTP diphosphatase: DUT (129621504).
Step 4: dUMP => dTMP. dUMP + 5,10-Methylenetetrahydrofolate <=> Dihydrofolate + dTMP (R02101, EC 2.1.1.45). Catalysed by thymidylate synthase: 129659988.
Step 5: dTMP => dTDP. ATP + dTMP <=> ADP + dTDP (R02094, EC 2.7.4.9). Catalysed by dTMP kinase: DTYMK (129655798).
Step 6: dTDP <=> dTTP. Reaction R02093.

[Pyrimidine ribonucleotide biosynthesis, UMP => UDP/UTP,CDP/CTP (module M00052, partly present)]
Step 1: UMP <=> UDP. ATP + UMP <=> ADP + UDP (R00158, EC 2.7.4.14). Catalysed by UMP-CMP kinase: 129655260, CMPK1 (129655487).
Step 2: UDP <=> UTP. Reaction R00156.
Step 3: UTP => CTP. ATP + UTP + Ammonia <=> ADP + Orthophosphate + CTP (R00571, EC 6.3.4.2). Catalysed by CTP synthase: 129631273, CTPS2 (129638573), CTPS1 (129655606). Alternatively: ATP + UTP + L-Glutamine + H2O <=> ADP + Orthophosphate + CTP + L-Glutamate (R00573, EC 6.3.4.2). Catalysed by CTP synthase: 129631273, CTPS2, CTPS1.
Step 4: CTP <=> CDP. Reaction R00570.

[Further reactions]
- UMP => Uridine. UMP + H2O <=> Uridine + Orthophosphate (R00963, EC 3.1.3.5). Catalysed by 5'-nucleotidase: NT5C1B (129623435), NT5C2 (129636994), NT5C (129648624), NT5M (129649177), NT5C1A (129655638); 5'-nucleotidase: NT5E (129619991).
- Uridine => UMP. ATP + Uridine <=> ADP + UMP (R00964, EC 2.7.1.48). Catalysed by uridine kinase: UCK1 (129623670), UCKL1 (129625714), UCK2 (129656561).
- Uridine => UMP. UTP + Uridine <=> UDP + UMP (R00967). Catalysed by uridine kinase: UCK1, UCKL1, UCK2.
- Uridine => UMP. GTP + Uridine <=> GDP + UMP (R00968, EC 2.7.1.48). Catalysed by uridine kinase: UCK1, UCKL1, UCK2.
- Uridine => UMP. ITP + Uridine <=> IDP + UMP (R00970). Catalysed by uridine kinase: UCK1, UCKL1, UCK2.
- Uridine <=> Uracil. Uridine + Orthophosphate <=> Uracil + alpha-D-Ribose 1-phosphate (R01876, EC 2.4.2.3). Catalysed by uridine phosphorylase: UPP2 (129646405), UPP1 (129658490).
- Uridine => UMP. dGTP + Uridine <=> dGDP + UMP (R01880). Catalysed by uridine kinase: UCK1, UCKL1, UCK2.
- Uridine => UMP. dTTP + Uridine <=> dTDP + UMP (R02097). Catalysed by uridine kinase: UCK1, UCKL1, UCK2.
- Uridine => UMP. dCTP + Uridine <=> dCDP + UMP (R02327). Catalysed by uridine kinase: UCK1, UCKL1, UCK2.
- Uridine => UMP. dUTP + Uridine <=> dUDP + UMP (R02332). Catalysed by uridine kinase: UCK1, UCKL1, UCK2.
- UDP => UMP. UDP + H2O <=> UMP + Orthophosphate (R00155, EC 3.6.1.5, 3.6.1.6). Catalysed by apyrase: ENTPD8 (129623782), ENTPD3 (129635119), ENTPD1 (129636831); ectonucleoside triphosphate diphosphohydrolase 5/6: ENTPD5 (129621787), ENTPD6 (129625597); soluble calcium-activated nucleotidase 1: CANT1 (129648715); ectonucleoside triphosphate diphosphohydrolase 4: ENTPD4 (129650361).
- dUMP => dUDP. ATP + dUMP <=> ADP + dUDP (R02098, EC 2.7.4.9). Catalysed by dTMP kinase: DTYMK.
- dUMP => Deoxyuridine. dUMP + H2O <=> Deoxyuridine + Orthophosphate (R02102, EC 3.1.3.5, 3.1.3.89). Catalysed by 5'-nucleotidase: NT5C1B, NT5C2, NT5C, NT5M, NT5C1A; 5'-deoxynucleotidase: HDDC2 (129619702); 5'-nucleotidase: NT5E.
- Deoxyuridine => dUMP. ATP + Deoxyuridine <=> ADP + dUMP (R02099, EC 2.7.1.21). Catalysed by thymidine kinase: TK2 (129630888), TK1 (129648698).
- Deoxyuridine <=> Uracil. Deoxyuridine + Orthophosphate <=> Uracil + 2-Deoxy-D-ribose 1-phosphate (R02484, EC 2.4.2.3). Catalysed by uridine phosphorylase: UPP2, UPP1.
- dTMP => Thymidine. dTMP + H2O <=> Thymidine + Orthophosphate (R01569, EC 3.1.3.5, 3.1.3.89). Catalysed by 5'-nucleotidase: NT5C1B, NT5C2, NT5C, NT5M, NT5C1A; 5'-deoxynucleotidase: HDDC2; 5'-nucleotidase: NT5E.
- Thymidine => dTMP. ATP + Thymidine <=> ADP + dTMP (R01567, EC 2.7.1.21). Catalysed by thymidine kinase: TK2, TK1.
- dTDP => dTMP. dTDP + H2O <=> dTMP + Orthophosphate (R02092, EC 3.6.1.5). Catalysed by apyrase: ENTPD8, ENTPD3, ENTPD1.
- dTTP => dTDP. dTTP + H2O <=> dTDP + Orthophosphate (R02095, EC 3.6.1.5). Catalysed by apyrase: ENTPD8, ENTPD3, ENTPD1.
- dTTP => dTMP. dTTP + H2O <=> dTMP + Diphosphate (R11323, EC 3.6.1.9). Catalysed by ectonucleotide pyrophosphatase/phosphodiesterase family member 1/3: ENPP3 (129620017), ENPP1 (129620020).
- UTP => UDP. UTP + H2O <=> UDP + Orthophosphate (R00159, EC 3.6.1.5). Catalysed by apyrase: ENTPD8, ENTPD3, ENTPD1.
- UTP => UMP. UTP + H2O <=> UMP + Diphosphate (R00662, EC 3.6.1.9). Catalysed by ectonucleotide pyrophosphatase/phosphodiesterase family member 1/3: ENPP3, ENPP1.
- CTP => CMP. CTP + H2O <=> CMP + Diphosphate (R00515, EC 3.6.1.9). Catalysed by ectonucleotide pyrophosphatase/phosphodiesterase family member 1/3: ENPP3, ENPP1.
- Cytidine => CMP. ATP + Cytidine <=> ADP + CMP (R00513, EC 2.7.1.48). Catalysed by uridine kinase: UCK1, UCKL1, UCK2.
- CMP => Cytidine. CMP + H2O <=> Cytidine + Orthophosphate (R00511, EC 3.1.3.5). Catalysed by 5'-nucleotidase: NT5C1B, NT5C2, NT5C, NT5M, NT5C1A; 5'-nucleotidase: NT5E.
- Cytidine => CMP. UTP + Cytidine <=> UDP + CMP (R00516). Catalysed by uridine kinase: UCK1, UCKL1, UCK2.
- CMP <=> CDP. ATP + CMP <=> ADP + CDP (R00512, EC 2.7.4.14). Catalysed by UMP-CMP kinase: 129655260, CMPK1.
- CDP => CMP. CDP + H2O <=> CMP + Orthophosphate (R00514, EC 3.6.1.5). Catalysed by apyrase: ENTPD8, ENTPD3, ENTPD1.
- CDP => dCDP. dCDP + Thioredoxin disulfide + H2O <=> Thioredoxin + CDP (R02024, EC 1.17.4.1). Catalysed by ribonucleoside-diphosphate reductase subunit M1: RRM1; ribonucleoside-diphosphate reductase subunit M2: RRM2, RRM2B, 129644900.
- dCTP => dCMP. dCTP + H2O <=> dCMP + Diphosphate (R01668, EC 3.6.1.12). Catalysed by dCTP diphosphatase: DCTPP1 (129637343).
- dCMP => Deoxycytidine. dCMP + H2O <=> Deoxycytidine + Orthophosphate (R01664, EC 3.1.3.5, 3.1.3.89). Catalysed by 5'-nucleotidase: NT5C1B, NT5C2, NT5C, NT5M, NT5C1A; 5'-deoxynucleotidase: HDDC2; 5'-nucleotidase: NT5E.
- Deoxycytidine => dCMP. ATP + Deoxycytidine <=> ADP + dCMP (R01666, EC 2.7.1.74). Catalysed by deoxycitidine/deoxyadenosine/deoxyguanosine kinase: DCK (129657959).
- dCMP <=> dCDP. ATP + dCMP <=> ADP + dCDP (R01665, EC 2.7.4.14). Catalysed by UMP-CMP kinase: 129655260, CMPK1.
- Deoxycytidine => Deoxyuridine. Deoxycytidine + H2O <=> Deoxyuridine + Ammonia (R02485, EC 3.5.4.5). Catalysed by cytidine deaminase: CDA (129647102).
- Cytidine => CMP. GTP + Cytidine <=> GDP + CMP (R00517, EC 2.7.1.48). Catalysed by uridine kinase: UCK1, UCKL1, UCK2.
- Cytidine => CMP. dATP + Cytidine <=> dADP + CMP (R01548). Catalysed by uridine kinase: UCK1, UCKL1, UCK2.
- Cytidine => Uridine. Cytidine + H2O <=> Uridine + Ammonia (R01878, EC 3.5.4.5). Catalysed by cytidine deaminase: CDA.
- Cytidine => CMP. dGTP + Cytidine <=> dGDP + CMP (R02091). Catalysed by uridine kinase: UCK1, UCKL1, UCK2.
- Cytidine => CMP. dCTP + Cytidine <=> dCDP + CMP (R02371). Catalysed by uridine kinase: UCK1, UCKL1, UCK2.
- Cytidine => CMP. dUTP + Cytidine <=> dUDP + CMP (R02372). Catalysed by uridine kinase: UCK1, UCKL1, UCK2.
- CTP => CDP. CTP + H2O <=> CDP + Orthophosphate (R00569, EC 3.6.1.5). Catalysed by apyrase: ENTPD8, ENTPD3, ENTPD1.
- P1,P4-Bis(5'-uridyl) tetraphosphate => UTP. P1,P4-Bis(5'-uridyl) tetraphosphate + H2O <=> UTP + UMP (R00969, EC 3.6.1.17). Catalysed by bis(5'-nucleosidyl)-tetraphosphatase: NUDT2 (129650420).

[Modules complete in this genome]
- Pyrimidine degradation, uracil => beta-alanine, thymine => 3-aminoisobutanoate (M00046)
